Flavonoid biosynthesis in Tetracentron sinense

Class: Secondary metabolite biosynthesis. Proteins placed by automatic annotation (unreviewed entries).

Other members. Genes: HHK36_016491 (A0A834Z2V0)
